Ubiquinone and other terpenoid-quinone biosynthesis - Methylophaga frappieri
KEGG pathway mec00130
Organism: Methylophaga frappieri (Prokaryotes > Bacteria > other Gammaproteobacteria > Methylophaga)
Derived from the reference map by orthology, which does not show that the pathway is active here.
Only part of this genome's gene assignments is listed here.
Class: Metabolism > Metabolism of cofactors and vitamins

Ubiquinone (UQ), also called coenzyme Q, and plastoquinone (PQ) are electron carriers in oxidative phosphorylation and photosynthesis, respectively. The quinoid nucleus of ubiquinone is derived from the shikimate pathway; 4-hydroxybenzoate is directly formed from chorismate in bacteria, while it can be formed from either chorismate or tyrosine in yeast. The following biosynthesis of terpenoid moiety involves reactions of prenylation, decarboxylation, and three hydroxylations alternating with three methylations. The order of these reactions are somewhat different between bacteria and yeast. Phylloquinone (vitamin K1), menaquinone (vitamin K2), and tocopherol (vitamin E) are fat-soluble vitamins. Phylloquinone is a compound present in all photosynthetic plants serving as a cofactor for photosystem I-mediated electron transport. Menaquinone is an obligatory component of the electron-transfer pathway in bacteria.

## Ubiquinone biosynthesis, prokaryotes, chorismate (+ polyprenyl-PP) => ubiquinol (module M00117, complete in this genome)
Step 1: Chorismate <=> 4-Hydroxybenzoate. 4-Hydroxybenzoate + Pyruvate <=> Chorismate (R01302, EC 4.1.3.40). Catalysed by chorismate lyase: Q7C_1322.
Step 2: 4-Hydroxybenzoate + all-trans-Polyprenyl diphosphate => 4-Hydroxy-3-polyprenylbenzoate. all-trans-Polyprenyl diphosphate + 4-Hydroxybenzoate <=> 4-Hydroxy-3-polyprenylbenzoate + Diphosphate (R05000, EC 2.5.1.39). Catalysed by 4-hydroxybenzoate polyprenyltransferase: Q7C_1321.
Step 3: 4-Hydroxy-3-polyprenylbenzoate => 2-Polyprenylphenol. 2-Polyprenylphenol + CO2 <=> 4-Hydroxy-3-polyprenylbenzoate (R04985, EC 4.1.1.98). Catalysed by 4-hydroxy-3-polyprenylbenzoate decarboxylase: Q7C_1470; flavin prenyltransferase: Q7C_2371.
Step 4: 2-Polyprenylphenol => 2-Polyprenyl-6-hydroxyphenol. 2-Polyprenylphenol + NADPH + H+ + Oxygen <=> 2-Polyprenyl-6-hydroxyphenol + NADP+ + H2O (R08768, EC 1.14.13.240). Catalysed by 2-polyprenylphenol 6-hydroxylase: Q7C_1237.
Step 5: 2-Polyprenyl-6-hydroxyphenol => 2-Polyprenyl-6-methoxyphenol. 2-Polyprenyl-6-hydroxyphenol + S-Adenosyl-L-methionine <=> 2-Polyprenyl-6-methoxyphenol + S-Adenosyl-L-homocysteine (R08769, EC 2.1.1.222). Catalysed by 2-polyprenyl-6-hydroxyphenyl methylase / 3-demethylubiquinone-9 3-methyltransferase: Q7C_985.
Step 6: 2-Polyprenyl-6-methoxyphenol => 2-Methoxy-6-all-trans-polyprenyl-1,4-benzoquinol. 2-Polyprenyl-6-methoxyphenol + Oxygen <=> 2-Methoxy-6-all-trans-polyprenyl-1,4-benzoquinol + H2O (R12658, EC 1.14.13.-). Catalysed by 2-octaprenyl-6-methoxyphenol hydroxylase: Q7C_1236.
Step 7: 2-Methoxy-6-all-trans-polyprenyl-1,4-benzoquinol => 5-Methoxy-2-methyl-3-(all-trans-polyprenyl)benzene-1,4-diol. S-Adenosyl-L-methionine + 2-Methoxy-6-all-trans-polyprenyl-1,4-benzoquinol <=> S-Adenosyl-L-homocysteine + 5-Methoxy-2-methyl-3-(all-trans-polyprenyl)benzene-1,4-diol (R09737, EC 2.1.1.201). Catalysed by demethylmenaquinone methyltransferase / 2-methoxy-6-polyprenyl-1,4-benzoquinol methylase: Q7C_2375.
Step 8: 5-Methoxy-2-methyl-3-(all-trans-polyprenyl)benzene-1,4-diol => 3-Demethylubiquinol. 5-Methoxy-2-methyl-3-(all-trans-polyprenyl)benzene-1,4-diol + Reduced acceptor + Oxygen <=> 3-Demethylubiquinol + Acceptor + H2O (R12067, EC 1.14.99.60). Catalysed by 3-demethoxyubiquinol 3-hydroxylase: Q7C_1021.
Step 9: 3-Demethylubiquinol => Ubiquinol. S-Adenosyl-L-methionine + 3-Demethylubiquinol <=> S-Adenosyl-L-homocysteine + Ubiquinol (R12657, EC 2.1.1.64). Catalysed by 2-polyprenyl-6-hydroxyphenyl methylase / 3-demethylubiquinone-9 3-methyltransferase: Q7C_985.

## Further reactions
- Demethylmenaquinol => Menaquinol. Demethylmenaquinol + S-Adenosyl-L-methionine <=> Menaquinol + S-Adenosyl-L-homocysteine (R09736, EC 2.1.1.163). Catalysed by demethylmenaquinone methyltransferase / 2-methoxy-6-polyprenyl-1,4-benzoquinol methylase: Q7C_2375.
- Phylloquinone => Phylloquinol. Phylloquinone + NADH + H+ <=> Phylloquinol + NAD+ (R03816, EC 1.6.5.2). Catalysed by NAD(P)H dehydrogenase (quinone): Q7C_615.
- Links 2-Polyprenyl-3-methyl-6-methoxy-1,4-benzoquinone and 2-Polyprenyl-3-methyl-5-hydroxy-6-methoxy-1,4-benzoquinone. 2-Polyprenyl-3-methyl-6-methoxy-1,4-benzoquinone + Reduced acceptor + Oxygen <=> 2-Polyprenyl-3-methyl-5-hydroxy-6-methoxy-1,4-benzoquinone + Acceptor + H2O (R08775, EC 1.14.13.-). Catalysed by 3-demethoxyubiquinol 3-hydroxylase: Q7C_1021.
- Menaquinone => Menaquinol. Menaquinone + H+ + NADH <=> Menaquinol + NAD+ (R02964, EC 1.6.5.2). Catalysed by NAD(P)H dehydrogenase (quinone): Q7C_615.
- 2-Polyprenyl-6-methoxyphenol + Oxygen <=> 2-Polyprenyl-6-methoxy-1,4-benzoquinone + H2O (R08773, EC 1.14.13.-). Catalysed by 2-octaprenyl-6-methoxyphenol hydroxylase: Q7C_1236.
- 2-Polyprenyl-6-methoxy-1,4-benzoquinone + S-Adenosyl-L-methionine <=> 2-Polyprenyl-3-methyl-6-methoxy-1,4-benzoquinone + S-Adenosyl-L-homocysteine (R08774). Catalysed by demethylmenaquinone methyltransferase / 2-methoxy-6-polyprenyl-1,4-benzoquinol methylase: Q7C_2375.

## Modules complete in this genome
- Ubiquinone biosynthesis, prokaryotes, chorismate (+ polyprenyl-PP) => ubiquinol (M00117)
